One subsystem of AGORA2 Anaerococcus senegalensis JC48, a genome-scale metabolic model of Anaerococcus senegalensis JC48, version 2.01: 38 reactions and 17 genes.

1. Adenylate Kinase, EC 2.7.4.3
   AMP + ATP <-> 2 ADP  (cytosol)
   Genes: ASHG_RS06835

2. adenylate kinase (Inorganic triphosphate), EC 2.7.4.3
   AMP + triphosphate(5-) <-> ADP + Diphosphate  (cytosol)
   Genes: ASHG_RS06835

3. Adenylate Cyclase, EC 4.6.1.1
   ATP -> 3,5-cyclic AMP(1-) + Diphosphate  (cytosol)
   Genes: ASHG_RS01710 or ASHG_RS01710

4. ADPribose Diphosphatase, EC 3.6.1.13
   ADPribose + H2O -> AMP + 2 H+ + alpha-D-Ribose 5-phosphate  (cytosol)
   Genes: ASHG_RS01525

5. 3, 5-Bisphosphate Nucleotidase, EC 3.1.3.7, 3.1.3.97
   H2O + adenosine 3,5-bismonophosphate(4-) -> AMP + phosphate  (cytosol)

6. ATPcytidine 5-Phosphotransferase, EC 2.7.1.213, 2.7.1.48
   ATP + Cytidine -> ADP + CMP + H+  (cytosol)
   Genes: ASHG_RS00270 or ASHG_RS02245

7. cytidine kinase (GTP), EC 2.7.1.213, 2.7.1.48
   Cytidine + GTP -> CMP + GDP + H+  (cytosol)
   Genes: ASHG_RS00270 or ASHG_RS02245

8. ITPcytidine 5-phosphotransferase, EC 2.7.4.14
   Cytidine + ITP(3-) -> CMP + H+ + IDP(3-)  (cytosol)
   Genes: ASHG_RS01550

9. Cytidylate Kinase (CMP), EC 2.7.4.14, 2.7.4.25
   ATP + CMP <-> ADP + CDP  (cytosol)
   Genes: ASHG_RS01550

10. Nucleoside-Diphosphate Kinase (ATP:CDP), EC 2.7.4.6
   ATP + CDP <-> ADP + CTP  (cytosol)

11. ribonucleoside-triphosphate reductase (CTP), EC 1.17.4.2
   CTP + Reduced thioredoxin -> dCTP + H2O + Oxidized thioredoxin  (cytosol)
   Genes: ASHG_RS00925

12. Ribonucleoside-Diphosphate Reductase (CDP), EC 1.17.4.1
   CDP + Reduced thioredoxin -> dCDP + H2O + Oxidized thioredoxin  (cytosol)
   Genes: ASHG_RS06275 or ASHG_RS06280

13. Cytidylate Kinase (dCMP), EC 2.7.4.13, 2.7.4.14, 2.7.4.25
   ATP + dCMP <-> ADP + dCDP  (cytosol)
   Genes: ASHG_RS01550

14. Deoxyguanylate Kinase (dGMP:ATP), EC 2.7.4.12, 2.7.4.13, 2.7.4.8
   ATP + dGMP <-> ADP + dGDP  (cytosol)
   Genes: ASHG_RS01885

15. Deoxyuridine Kinase (ATP:Deoxyuridine), EC 2.7.1.145, 2.7.1.21
   ATP + Deoxyuridine -> ADP + dUMP + H+  (cytosol)
   Genes: ASHG_RS01420

16. Thymidylate Synthase, EC 2.1.1.45
   dUMP + 5,10-Methylenetetrahydrofolate -> 7,8-Dihydrofolate + dTMP  (cytosol)
   Genes: ASHG_RS00610

17. DTMP Kinase, EC 2.7.4.12, 2.7.4.13, 2.7.4.9
   ATP + dTMP -> ADP + dTDP  (cytosol)
   Genes: ASHG_RS01280

18. Nucleoside-Diphosphate Kinase (ATP:dTDP), EC 2.7.4.6
   ATP + dTDP <-> ADP + dTTP  (cytosol)

19. Deoxyuridine Phosphorylase, EC 2.4.2.1, 2.4.2.2, 2.4.2.3, 2.4.2.4
   Deoxyuridine + phosphate <-> 2-Deoxy-D-ribose 1-phosphate + uracil  (cytosol)
   Genes: ASHG_RS05540

20. Guanosine ribohydrolase, EC 3.2.2.1
   Guanosine + H2O -> Guanine + D-ribose  (cytosol)
   Genes: ASHG_RS07990

21. IMP Dehydrogenase, EC 1.1.1.205
   H2O + IMP + NAD+ -> H+ + NADH + Xanthosine 5-phosphate  (cytosol)
   Genes: ASHG_RS04805

22. GMP Synthase, EC 6.3.5.2
   ATP + L-glutamine + H2O + Xanthosine 5-phosphate -> AMP + L-glutamate + GMP + 2 H+ + Diphosphate  (cytosol)
   Genes: ASHG_RS05115

23. Guanylate Kinase (GMP:ATP), EC 2.7.4.8
   ATP + GMP <-> ADP + GDP  (cytosol)
   Genes: ASHG_RS01885

24. guanylate kinase (GMPdATP), EC 2.7.4.8
   dATP + GMP <-> dADP + GDP  (cytosol)
   Genes: ASHG_RS01885

25. ATP:AMP Phosphotransferase Ec:2.7.4.11
   ATP + dAMP(2-) <-> ADP + dADP  (cytosol)
   Genes: ASHG_RS06835

26. Inosine hydrolase, EC 3.2.2.8
   H2O + Inosine -> Hypoxanthine + D-ribose  (cytosol)
   Genes: ASHG_RS07990

27. Nucleoside-Diphosphate Kinase (ATP:GDP), EC 2.7.4.6
   ATP + GDP <-> ADP + GTP  (cytosol)

28. Nucleoside-Diphosphate Kinase (ATP:UDP), EC 2.7.4.6
   ATP + UDP <-> ADP + UTP  (cytosol)

29. UTPcytidine 5-phosphotransferase, EC 2.7.1.48
   Cytidine + UTP -> CMP + H+ + UDP  (cytosol)
   Genes: ASHG_RS00270 or ASHG_RS02245

30. ribonucleoside-triphosphate reductase (UTP), EC 1.17.4.2
   Reduced thioredoxin + UTP -> dUTP + H2O + Oxidized thioredoxin  (cytosol)
   Genes: ASHG_RS00925

31. Ribonucleoside-Diphosphate Reductase (ADP), EC 1.17.4.1
   ADP + Reduced thioredoxin -> dADP + H2O + Oxidized thioredoxin  (cytosol)
   Genes: ASHG_RS06275 or ASHG_RS06280

32. Ribonucleoside-Diphosphate Reductase (GDP), EC 1.17.4.1
   GDP + Reduced thioredoxin -> dGDP + H2O + Oxidized thioredoxin  (cytosol)
   Genes: ASHG_RS06275 or ASHG_RS06280

33. Ribonucleoside-Diphosphate Reductase (UDP), EC 1.17.4.1
   Reduced thioredoxin + UDP -> dUDP + H2O + Oxidized thioredoxin  (cytosol)
   Genes: ASHG_RS06275 or ASHG_RS06280

34. ribonucleoside-triphosphate reductase (ATP), EC 1.17.4.2
   ATP + Reduced thioredoxin -> dATP + H2O + Oxidized thioredoxin  (cytosol)
   Genes: ASHG_RS00925

35. ribonucleoside-triphosphate reductase (GTP), EC 1.17.4.2
   GTP + Reduced thioredoxin -> dGTP + H2O + Oxidized thioredoxin  (cytosol)
   Genes: ASHG_RS00925

36. Thymidine Kinase (ATP:Thymidine), EC 2.7.1.145, 2.7.1.21
   ATP + Thymidine -> ADP + dTMP + H+  (cytosol)
   Genes: ASHG_RS01420

37. UMP Kinase, EC 2.7.4.14, 2.7.4.22, 2.7.4.4
   ATP + UMP <-> ADP + UDP  (cytosol)

38. Xanthosine hydrolase, EC 3.2.2.8
   H2O + xanthosine -> D-ribose + Xanthine  (cytosol)
   Genes: ASHG_RS07990

Subsystem: Nucleotide interconversion